A KEGG organism pathway
Organism: Cupriavidus necator N-1 (Prokaryotes > Bacteria > Betaproteobacteria > Cupriavidus)
The steps and any description are KEGG's general ones. This genome's genes are matched to them by orthology.

## Reaction sequence 1
(1) Benzene => Phenol. Benzene + Oxygen + NADH + H+ <=> Phenol + NAD+ + H2O (R10042, EC 1.14.13.244). Catalysed by phenol/toluene 2-monooxygenase (NADH) P3/A3: poxD (CNE_2c04880); phenol/toluene 2-monooxygenase (NADH) P1/A1: poxB (CNE_2c04860); phenol/toluene 2-monooxygenase (NADH) P2/A2: poxC (CNE_2c04870); phenol/toluene 2-monooxygenase (NADH) P4/A4: poxE (CNE_2c04890); phenol/toluene 2-monooxygenase (NADH) P5/A5: poxF (CNE_2c04900); phenol/toluene 2-monooxygenase (NADH) P0/A0: poxA (CNE_2c04850).
(2) Phenol => Catechol. Phenol + Oxygen + NADH + H+ <=> Catechol + NAD+ + H2O (R10043, EC 1.14.13.244). Catalysed by phenol/toluene 2-monooxygenase (NADH) P3/A3: poxD; phenol/toluene 2-monooxygenase (NADH) P1/A1: poxB; phenol/toluene 2-monooxygenase (NADH) P2/A2: poxC; phenol/toluene 2-monooxygenase (NADH) P4/A4: poxE; phenol/toluene 2-monooxygenase (NADH) P5/A5: poxF; phenol/toluene 2-monooxygenase (NADH) P0/A0: poxA.

## Further reactions
Chloranil => Tetrachlorohydroquinone. Tetrachlorohydroquinone + NAD+ <=> Chloranil + NADH + H+ (R11585, EC 1.1.1.404). Catalysed by tetrachlorobenzoquinone reductase: pobB (CNE_2c06820).
2-Chloromaleylacetate => 2-Maleylacetate. 2-Chloromaleylacetate + NADH <=> 2-Maleylacetate + NAD+ + Cl- (R05355, EC 1.3.1.32). Catalysed by maleylacetate reductase: tftE1 (CNE_BB1p03480), tftE2 (CNE_BB1p12890), CNE_BB1p03060, tftE (CNE_BB2p00140), CNE_BB1p02790.
Benzene-1,2,4-triol => 2-Maleylacetate. Benzene-1,2,4-triol + Oxygen <=> 2-Maleylacetate (R03891, EC 1.13.11.37). Catalysed by hydroxyquinol 1,2-dioxygenase: pcpA (CNE_BB1p12870), tcpC (CNE_BB1p03460), chqB (CNE_BB2p00100), catA (CNE_2c17420).
2,5-Dichlorohydroquinone => 5-Chloro-2-hydroxy-p-benzoquinone. 2,5-Dichlorohydroquinone + FADH2 + Oxygen <=> 5-Chloro-2-hydroxy-p-benzoquinone + FAD + H2O + Cl- (R05446, EC 1.14.14.-). Catalysed by flavin reductase: rutF (CNE_BB1p03430).
2,5-Dichloro-carboxymethylenebut-2-en-4-olide => 2,5-Dichloro-4-oxohex-2-enedioate. 2,5-Dichloro-carboxymethylenebut-2-en-4-olide + H2O <=> 2,5-Dichloro-4-oxohex-2-enedioate (R06835, EC 3.1.1.45). Catalysed by carboxymethylenebutenolidase: clcD (CNE_2c01600), CNE_1c21200, CNE_1c26360, clcD (CNE_1c34290), CNE_BB1p06640.
2,5-Dichloro-4-oxohex-2-enedioate => 2-Chloro-3-oxoadipate. 2,5-Dichloro-4-oxohex-2-enedioate + 2 NADH + 2 H+ <=> 2-Chloro-3-oxoadipate + Hydrochloric acid + 2 NAD+ (R06848, EC 1.3.1.32). Catalysed by maleylacetate reductase: tftE1, tftE2, CNE_BB1p03060, tftE, CNE_BB1p02790.
Chloroacetic acid => Glycolate. Chloroacetic acid + H2O <=> Glycolate + Hydrochloric acid (R05287, EC 3.8.1.2, 3.8.1.3). Catalysed by 2-haloacid dehalogenase: CNE_1c17180, CNE_1c21270; haloacetate dehalogenase: dehH (CNE_1c01870).
cis-2-Chloro-4-carboxymethylenebut-2-en-1,4-olide => 2-Chloromaleylacetate. cis-2-Chloro-4-carboxymethylenebut-2-en-1,4-olide + H2O <=> 2-Chloromaleylacetate (R05511, EC 3.1.1.45). Catalysed by carboxymethylenebutenolidase: clcD, CNE_1c21200, CNE_1c26360, CNE_BB1p06640.
trans-4-Carboxymethylenebut-2-en-4-olide => 2-Maleylacetate. trans-4-Carboxymethylenebut-2-en-4-olide + H2O <=> 2-Maleylacetate (R06838, EC 3.1.1.45). Catalysed by carboxymethylenebutenolidase: clcD, CNE_1c21200, CNE_1c26360, CNE_BB1p06640.
2,4,5-Trichlorophenol => 2,5-Dichloro-p-benzoquinone. 2,4,5-Trichlorophenol + FADH2 + Oxygen <=> 2,5-Dichloro-p-benzoquinone + FAD + H2O + Cl- (R05447, EC 1.14.14.-). Catalysed by flavin reductase: rutF.
2,4-Dichlorophenol => 3,5-Dichlorocatechol. 2,4-Dichlorophenol + Oxygen + NADPH + H+ <=> 3,5-Dichlorocatechol + NADP+ + H2O (R03997, EC 1.14.13.20). Catalysed by 2,4-dichlorophenol 6-monooxygenase: tfdB (CNE_BB2p00380).
2,4,6-Trichlorophenol => 2,6-Dichloro-p-benzoquinone. 2,4,6-Trichlorophenol + FADH2 + Oxygen <=> 2,6-Dichloro-p-benzoquinone + FAD + H2O + Cl- (R05449, EC 1.14.14.173). Catalysed by flavin reductase: rutF; 3,5,6-trichloropyridin-2-ol/2,4,6-trichlorophenol monooxygenase: tcpA (CNE_BB1p03440).
4-Chlorophenol => 4-Chlorocatechol. 4-Chlorophenol + Oxygen + NADPH + H+ <=> 4-Chlorocatechol + NADP+ + H2O (R05441, EC 1.14.13.20). Catalysed by 2,4-dichlorophenol 6-monooxygenase: tfdB.
4-Chlorocatechol => 3-Chloro-cis,cis-muconate. 4-Chlorocatechol + Oxygen <=> 3-Chloro-cis,cis-muconate (R04258, EC 1.13.11.1). Catalysed by catechol 1,2-dioxygenase: catA2 (CNE_1c19340), pcaH2 (CNE_BB2p02630), catA1 (CNE_1c17610), pcaH1 (CNE_BB2p00480), catA (CNE_BB1p12410).
cis-4-Carboxymethylenebut-2-en-4-olide => 2-Maleylacetate. cis-4-Carboxymethylenebut-2-en-4-olide + H2O <=> 2-Maleylacetate (R03893, EC 3.1.1.45). Catalysed by carboxymethylenebutenolidase: clcD, CNE_1c21200, CNE_1c26360, CNE_BB1p06640.
3-Chloro-cis,cis-muconate => Protoanemonin. 3-Chloro-cis,cis-muconate <=> Protoanemonin + Hydrochloric acid + CO2 (R05390, EC 5.5.1.1). Catalysed by muconate cycloisomerase: catB (CNE_1c19360), catB (CNE_2c04820).
Protoanemonin => cis-Acetylacrylate. Protoanemonin + H2O <=> cis-Acetylacrylate (R05510, EC 3.1.1.45). Catalysed by carboxymethylenebutenolidase: clcD, CNE_1c21200, CNE_1c26360, CNE_BB1p06640.
4-Chlorocatechol => 5-Chloro-2-hydroxymuconic semialdehyde. 4-Chlorocatechol + Oxygen <=> 5-Chloro-2-hydroxymuconic semialdehyde (R05406, EC 1.13.11.2). Catalysed by catechol 2,3-dioxygenase: dmpB (CNE_2c04920), CNE_BB2p02130.
Tetrachlorocatechol => Tetrachloro-cis,cis-muconate. Tetrachlorocatechol + Oxygen <=> Tetrachloro-cis,cis-muconate (R09134, EC 1.13.11.1). Catalysed by catechol 1,2-dioxygenase: catA2, pcaH2, catA1, pcaH1, catA.
2,3,5-Trichlorodienelactone => 2,3,5-Trichloromaleylacetate. 2,3,5-Trichlorodienelactone + H2O <=> 2,3,5-Trichloromaleylacetate (R09136, EC 3.1.1.45). Catalysed by carboxymethylenebutenolidase: clcD, CNE_1c21200, CNE_1c26360, CNE_BB1p06640.
2,3,5-Trichloromaleylacetate => 2,4-Dichloro-3-oxoadipate. 2,3,5-Trichloromaleylacetate + 2 NADH + 2 H+ <=> 2,4-Dichloro-3-oxoadipate + 2 NAD+ + Hydrochloric acid (R09137, EC 1.3.1.32). Catalysed by maleylacetate reductase: tftE1, tftE2, CNE_BB1p03060, tftE, CNE_BB1p02790.
2,3,5-Trichloromaleylacetate => 2,4-Dichloro-3-oxoadipate. 2,3,5-Trichloromaleylacetate + 2 NADPH + 2 H+ <=> 2,4-Dichloro-3-oxoadipate + 2 NADP+ + Hydrochloric acid (R09138, EC 1.3.1.32). Catalysed by maleylacetate reductase: tftE1, tftE2, CNE_BB1p03060, tftE, CNE_BB1p02790.

The pathway described above: Chlorocyclohexane and chlorobenzene degradation - Cupriavidus necator N-1
KEGG pathway cnc00361
Class: Metabolism > Xenobiotics biodegradation and metabolism

## Modules complete in this genome
Benzene degradation, benzene => catechol (M00548)
